Pathway: Fatty acid biosynthesis - Aminipila luticellarii
KEGG pathway amij00061
Organism: Aminipila luticellarii (Prokaryotes > Bacteria > Clostridia > Aminipila)
Genes are placed on KEGG's reference pathway by orthology. The organism may not use every step.
Class: Metabolism > Lipid metabolism

Fatty acid biosynthesis, elongation (module M00083, complete in this genome):
1) Acetyl-[acyl-carrier protein] + Malonyl-[acyl-carrier protein] => Acetoacetyl-[acp]. Acetyl-[acyl-carrier protein] + Malonyl-[acyl-carrier protein] <=> Acetoacetyl-[acp] + CO2 + Acyl-carrier protein (R04355, EC 2.3.1.179). Catalysed by 3-oxoacyl-[acyl-carrier-protein] synthase II: fabF (EQM06_11520).
2) Acetoacetyl-[acp] <=> (3R)-3-Hydroxybutanoyl-[acyl-carrier protein]. (3R)-3-Hydroxybutanoyl-[acyl-carrier protein] + NADP+ <=> Acetoacetyl-[acp] + NADPH + H+ (R04533, EC 1.1.1.100). Catalysed by 3-oxoacyl-[acyl-carrier protein] reductase: fabG (EQM06_11525).
3) (3R)-3-Hydroxybutanoyl-[acyl-carrier protein] <=> But-2-enoyl-[acyl-carrier protein]. (3R)-3-Hydroxybutanoyl-[acyl-carrier protein] <=> But-2-enoyl-[acyl-carrier protein] + H2O (R04428, EC 4.2.1.59). Catalysed by 3-hydroxyacyl-[acyl-carrier-protein] dehydratase: fabZ (EQM06_11515).
4) But-2-enoyl-[acyl-carrier protein] <=> Butyryl-[acp]. Butyryl-[acp] + NAD+ <=> But-2-enoyl-[acyl-carrier protein] + NADH + H+ (R04429, EC 1.3.1.9). Catalysed by enoyl-[acyl-carrier protein] reductase II: fabK (EQM06_11535).
5) Butyryl-[acp] + Malonyl-[acyl-carrier protein] => 3-Oxohexanoyl-[acp]. Butyryl-[acp] + Malonyl-[acyl-carrier protein] <=> 3-Oxohexanoyl-[acp] + CO2 + Acyl-carrier protein (R04952, EC 2.3.1.179). Catalysed by 3-oxoacyl-[acyl-carrier-protein] synthase II: fabF.
6) 3-Oxohexanoyl-[acp] <=> (3R)-3-Hydroxyhexanoyl-[acyl-carrier protein]. (3R)-3-Hydroxyhexanoyl-[acyl-carrier protein] + NADP+ <=> 3-Oxohexanoyl-[acp] + NADPH + H+ (R04953, EC 1.1.1.100). Catalysed by 3-oxoacyl-[acyl-carrier protein] reductase: fabG.
7) (3R)-3-Hydroxyhexanoyl-[acyl-carrier protein] <=> trans-Hex-2-enoyl-[acp]. (3R)-3-Hydroxyhexanoyl-[acyl-carrier protein] <=> trans-Hex-2-enoyl-[acp] + H2O (R04954, EC 4.2.1.59). Catalysed by 3-hydroxyacyl-[acyl-carrier-protein] dehydratase: fabZ.
8) trans-Hex-2-enoyl-[acp] <=> Hexanoyl-[acp]. Hexanoyl-[acp] + NAD+ <=> trans-Hex-2-enoyl-[acp] + NADH + H+ (R04955, EC 1.3.1.9). Catalysed by enoyl-[acyl-carrier protein] reductase II: fabK.
9) Hexanoyl-[acp] + Malonyl-[acyl-carrier protein] => 3-Oxooctanoyl-[acp]. Hexanoyl-[acp] + Malonyl-[acyl-carrier protein] <=> 3-Oxooctanoyl-[acp] + CO2 + Acyl-carrier protein (R04957, EC 2.3.1.179). Catalysed by 3-oxoacyl-[acyl-carrier-protein] synthase II: fabF.
10) 3-Oxooctanoyl-[acp] <=> (3R)-3-Hydroxyoctanoyl-[acyl-carrier protein]. (3R)-3-Hydroxyoctanoyl-[acyl-carrier protein] + NADP+ <=> 3-Oxooctanoyl-[acp] + NADPH + H+ (R04536, EC 1.1.1.100). Catalysed by 3-oxoacyl-[acyl-carrier protein] reductase: fabG.
11) (3R)-3-Hydroxyoctanoyl-[acyl-carrier protein] <=> trans-Oct-2-enoyl-[acp]. (3R)-3-Hydroxyoctanoyl-[acyl-carrier protein] <=> trans-Oct-2-enoyl-[acp] + H2O (R04537, EC 4.2.1.59). Catalysed by 3-hydroxyacyl-[acyl-carrier-protein] dehydratase: fabZ.
12) trans-Oct-2-enoyl-[acp] <=> Octanoyl-[acp]. Octanoyl-[acp] + NAD+ <=> trans-Oct-2-enoyl-[acp] + NADH + H+ (R04958, EC 1.3.1.9). Catalysed by enoyl-[acyl-carrier protein] reductase II: fabK.
13) Octanoyl-[acp] + Malonyl-[acyl-carrier protein] => 3-Oxodecanoyl-[acp]. Octanoyl-[acp] + Malonyl-[acyl-carrier protein] <=> 3-Oxodecanoyl-[acp] + CO2 + Acyl-carrier protein (R04960, EC 2.3.1.179). Catalysed by 3-oxoacyl-[acyl-carrier-protein] synthase II: fabF.
14) 3-Oxodecanoyl-[acp] <=> (3R)-3-Hydroxydecanoyl-[acyl-carrier protein]. (3R)-3-Hydroxydecanoyl-[acyl-carrier protein] + NADP+ <=> 3-Oxodecanoyl-[acp] + NADPH (R04534, EC 1.1.1.100). Catalysed by 3-oxoacyl-[acyl-carrier protein] reductase: fabG.
15) (3R)-3-Hydroxydecanoyl-[acyl-carrier protein] <=> trans-Dec-2-enoyl-[acp]. (3R)-3-Hydroxydecanoyl-[acyl-carrier protein] <=> trans-Dec-2-enoyl-[acp] + H2O (R04535, EC 4.2.1.59). Catalysed by 3-hydroxyacyl-[acyl-carrier-protein] dehydratase: fabZ.
16) trans-Dec-2-enoyl-[acp] <=> Decanoyl-[acp]. Decanoyl-[acp] + NAD+ <=> trans-Dec-2-enoyl-[acp] + NADH + H+ (R04961, EC 1.3.1.9). Catalysed by enoyl-[acyl-carrier protein] reductase II: fabK.
17) Decanoyl-[acp] + Malonyl-[acyl-carrier protein] => 3-Oxododecanoyl-[acp]. Decanoyl-[acp] + Malonyl-[acyl-carrier protein] <=> 3-Oxododecanoyl-[acp] + CO2 + Acyl-carrier protein (R04963, EC 2.3.1.179). Catalysed by 3-oxoacyl-[acyl-carrier-protein] synthase II: fabF.
18) 3-Oxododecanoyl-[acp] <=> (3R)-3-Hydroxydodecanoyl-[acyl-carrier protein]. (3R)-3-Hydroxydodecanoyl-[acyl-carrier protein] + NADP+ <=> 3-Oxododecanoyl-[acp] + NADPH + H+ (R04964, EC 1.1.1.100). Catalysed by 3-oxoacyl-[acyl-carrier protein] reductase: fabG.
19) (3R)-3-Hydroxydodecanoyl-[acyl-carrier protein] <=> trans-Dodec-2-enoyl-[acp]. (3R)-3-Hydroxydodecanoyl-[acyl-carrier protein] <=> trans-Dodec-2-enoyl-[acp] + H2O (R04965, EC 4.2.1.59). Catalysed by 3-hydroxyacyl-[acyl-carrier-protein] dehydratase: fabZ.
20) trans-Dodec-2-enoyl-[acp] <=> Dodecanoyl-[acyl-carrier protein]. Dodecanoyl-[acyl-carrier protein] + NAD+ <=> trans-Dodec-2-enoyl-[acp] + NADH + H+ (R04724, EC 1.3.1.9). Catalysed by enoyl-[acyl-carrier protein] reductase II: fabK.
21) Dodecanoyl-[acyl-carrier protein] + Malonyl-[acyl-carrier protein] => 3-Oxotetradecanoyl-[acp]. Dodecanoyl-[acyl-carrier protein] + Malonyl-[acyl-carrier protein] <=> 3-Oxotetradecanoyl-[acp] + CO2 + Acyl-carrier protein (R04726, EC 2.3.1.179). Catalysed by 3-oxoacyl-[acyl-carrier-protein] synthase II: fabF.
22) 3-Oxotetradecanoyl-[acp] <=> (3R)-3-Hydroxytetradecanoyl-[acyl-carrier protein]. (3R)-3-Hydroxytetradecanoyl-[acyl-carrier protein] + NADP+ <=> 3-Oxotetradecanoyl-[acp] + NADPH + H+ (R04566, EC 1.1.1.100). Catalysed by 3-oxoacyl-[acyl-carrier protein] reductase: fabG.
23) (3R)-3-Hydroxytetradecanoyl-[acyl-carrier protein] <=> trans-Tetradec-2-enoyl-[acp]. (3R)-3-Hydroxytetradecanoyl-[acyl-carrier protein] <=> trans-Tetradec-2-enoyl-[acp] + H2O (R04568, EC 4.2.1.59). Catalysed by 3-hydroxyacyl-[acyl-carrier-protein] dehydratase: fabZ.
24) trans-Tetradec-2-enoyl-[acp] <=> Tetradecanoyl-[acp]. Tetradecanoyl-[acp] + NAD+ <=> trans-Tetradec-2-enoyl-[acp] + NADH + H+ (R04966, EC 1.3.1.9). Catalysed by enoyl-[acyl-carrier protein] reductase II: fabK.
25) Tetradecanoyl-[acp] + Malonyl-[acyl-carrier protein] => 3-Oxohexadecanoyl-[acp]. Tetradecanoyl-[acp] + Malonyl-[acyl-carrier protein] <=> 3-Oxohexadecanoyl-[acp] + CO2 + Acyl-carrier protein (R04968, EC 2.3.1.179). Catalysed by 3-oxoacyl-[acyl-carrier-protein] synthase II: fabF.
26) 3-Oxohexadecanoyl-[acp] <=> (3R)-3-Hydroxypalmitoyl-[acyl-carrier protein]. (3R)-3-Hydroxypalmitoyl-[acyl-carrier protein] + NADP+ <=> 3-Oxohexadecanoyl-[acp] + NADPH + H+ (R04543, EC 1.1.1.100). Catalysed by 3-oxoacyl-[acyl-carrier protein] reductase: fabG.
27) (3R)-3-Hydroxypalmitoyl-[acyl-carrier protein] <=> trans-Hexadec-2-enoyl-[acp]. (3R)-3-Hydroxypalmitoyl-[acyl-carrier protein] <=> trans-Hexadec-2-enoyl-[acp] + H2O (R04544, EC 4.2.1.59). Catalysed by 3-hydroxyacyl-[acyl-carrier-protein] dehydratase: fabZ.
28) trans-Hexadec-2-enoyl-[acp] <=> Hexadecanoyl-[acp]. Hexadecanoyl-[acp] + NAD+ <=> trans-Hexadec-2-enoyl-[acp] + NADH + H+ (R04969, EC 1.3.1.9). Catalysed by enoyl-[acyl-carrier protein] reductase II: fabK.

Fatty acid biosynthesis, initiation (module M00082, partly present):
1) Acetyl-CoA <=> Malonyl-CoA. Reaction R00742. No gene is listed for this step.
2) Malonyl-CoA => Malonyl-[acyl-carrier protein]. Malonyl-CoA + Acyl-carrier protein <=> CoA + Malonyl-[acyl-carrier protein] (R01626, EC 2.3.1.39). Catalysed by [acyl-carrier-protein] S-malonyltransferase: EQM06_11530.
3) From the substrate of step 1: Acetyl-CoA => Acetyl-[acyl-carrier protein]. Reaction R01624. No gene is listed for this step.
4) Acetyl-[acyl-carrier protein] + Malonyl-[acyl-carrier protein] => Acetoacetyl-[acp]. Reaction R04355 (fabF), as in step 1 of module M00083.
* Alternative to steps 3-4: Acetyl-CoA + Malonyl-[acyl-carrier protein] => Acetoacetyl-[acp]. Acetyl-CoA + Malonyl-[acyl-carrier protein] <=> Acetoacetyl-[acp] + CoA + CO2 (R10707, EC 2.3.1.180). Catalysed by 3-oxoacyl-[acyl-carrier-protein] synthase III: EQM06_11540.

Further reactions:
* Hexadecanoic acid => Palmitoyl-CoA. ATP + Hexadecanoic acid + CoA <=> AMP + Palmitoyl-CoA + Diphosphate (R01280, EC 6.2.1.3). Catalysed by long-chain-fatty-acid---CoA ligase: EQM06_06775, EQM06_10885, EQM06_10890.
* Acyl-[acyl-carrier protein] + Malonyl-[acyl-carrier protein] => 3-Oxoacyl-[acyl-carrier protein]. Acyl-[acyl-carrier protein] + Malonyl-[acyl-carrier protein] <=> 3-Oxoacyl-[acyl-carrier protein] + CO2 + Acyl-carrier protein (R02768, EC 2.3.1.179). Catalysed by 3-oxoacyl-[acyl-carrier-protein] synthase II: fabF.
* 3-Oxoacyl-[acyl-carrier protein] <=> (3R)-3-Hydroxyacyl-[acyl-carrier protein]. (3R)-3-Hydroxyacyl-[acyl-carrier protein] + NADP+ <=> 3-Oxoacyl-[acyl-carrier protein] + NADPH + H+ (R02767, EC 1.1.1.100). Catalysed by 3-oxoacyl-[acyl-carrier protein] reductase: fabG.
* (3R)-3-Hydroxyacyl-[acyl-carrier protein] <=> trans-2,3-Dehydroacyl-[acyl-carrier protein]. (3R)-3-Hydroxyacyl-[acyl-carrier protein] <=> trans-2,3-Dehydroacyl-[acyl-carrier protein] + H2O (R10208, EC 4.2.1.59). Catalysed by 3-hydroxyacyl-[acyl-carrier-protein] dehydratase: fabZ.
* trans-2,3-Dehydroacyl-[acyl-carrier protein] <=> Acyl-[acyl-carrier protein]. Acyl-[acyl-carrier protein] + NAD+ <=> trans-2,3-Dehydroacyl-[acyl-carrier protein] + NADH + H+ (R01403, EC 1.3.1.9). Catalysed by enoyl-[acyl-carrier protein] reductase II: fabK.
* Hexadecanoyl-[acp] + Malonyl-[acyl-carrier protein] => 3-Oxostearoyl-[acp]. Hexadecanoyl-[acp] + Malonyl-[acyl-carrier protein] <=> 3-Oxostearoyl-[acp] + Acyl-carrier protein + CO2 (R07762, EC 2.3.1.179). Catalysed by 3-oxoacyl-[acyl-carrier-protein] synthase II: fabF.
* 3-Oxostearoyl-[acp] <=> (3R)-3-Hydroxyoctadecanoyl-[acyl-carrier protein]. 3-Oxostearoyl-[acp] + NADPH + H+ <=> (3R)-3-Hydroxyoctadecanoyl-[acyl-carrier protein] + NADP+ (R07763, EC 1.1.1.100). Catalysed by 3-oxoacyl-[acyl-carrier protein] reductase: fabG.
* (3R)-3-Hydroxyoctadecanoyl-[acyl-carrier protein] <=> (2E)-Octadecenoyl-[acp]. (3R)-3-Hydroxyoctadecanoyl-[acyl-carrier protein] <=> (2E)-Octadecenoyl-[acp] + H2O (R07764, EC 2.3.1.-, 4.2.1.-). Catalysed by 3-hydroxyacyl-[acyl-carrier-protein] dehydratase: fabZ.
* (2E)-Octadecenoyl-[acp] <=> Octadecanoyl-[acyl-carrier protein]. (2E)-Octadecenoyl-[acp] + NADH + H+ <=> Octadecanoyl-[acyl-carrier protein] + NAD+ (R07765, EC 1.3.1.9). Catalysed by enoyl-[acyl-carrier protein] reductase II: fabK.
* Long-chain fatty acid => Long-chain acyl-CoA. ATP + Long-chain fatty acid + CoA <=> AMP + Diphosphate + Long-chain acyl-CoA (R00390, EC 6.2.1.3). Catalysed by long-chain-fatty-acid---CoA ligase: EQM06_06775, EQM06_10885, EQM06_10890.

Other genes on the map:
* EQM06_06990: acyl carrier protein [K02078]
* acpP (EQM06_10770): acyl carrier protein [K02078]

Modules complete in this genome:
* beta-Oxidation, acyl-CoA synthesis (M00086)
* Fatty acid biosynthesis, elongation (M00083)
